EMBL GEMs Gillisia marina CBA3202: Cofactor and Prosthetic Group Biosynthesis
Organism: Gillisia marina CBA3202
96 reactions and 70 genes.
The model file names no subsystems; reactions are grouped by the subsystem or pathway that their identifiers have in BiGG, VMH, KEGG or MetaCyc, so a group may be only a fragment of its pathway.

1. 4-aminobenzoate synthase (ADCL), EC 4.1.3.38
   4-amino-4-deoxychorismate → 4-Aminobenzoate + H+ + Pyruvate  (cytosol)
   Genes: WP_010227749.1

2. Dihydropteroate synthase (DHPS2), EC 2.5.1.15
   4-Aminobenzoate + 6-hydroxymethyl-dihydropterin pyrophosphate → Dihydropteroate + Diphosphate  (cytosol)
   Genes: WP_010228900.1

3. Dihydrofolate synthase (DHFS), EC 6.3.2.17
   ATP + Dihydropteroate + L-Glutamate → ADP + 7,8-Dihydrofolate + H+ + Phosphate  (cytosol)
   Genes: WP_010232084.1

4. Dihydrofolate reductase (DHFR), EC 1.5.1.3
   7,8-Dihydrofolate + H+ + NADPH ⇌ NADP+ + 5,6,7,8-Tetrahydrofolate  (cytosol)
   Genes: WP_010228980.1

5. 1-deoxy-D-xylulose 5-phosphate synthase (DXPS), EC 2.2.1.7
   Glyceraldehyde 3-phosphate + H+ + Pyruvate → CO2 + 1-deoxy-D-xylulose 5-phosphate  (cytosol)

6. Pyridoxine 5'-phosphate synthase (PDX5PS)
   1-deoxy-D-xylulose 5-phosphate + NAD+ + O-Phospho-4-hydroxy-L-threonine → CO2 + H+ + 2 H2O + NADH + Pyridoxine 5'-phosphate + Phosphate  (cytosol)
   Genes: WP_010228151.1 or (WP_010228037.1 and WP_010228151.1)

7. Pyridoxine 5'-phosphate oxidase (PDX5POi), EC 1.4.3.5
   O2 + Pyridoxine 5'-phosphate → Hydrogen peroxide + Pyridoxal 5'-phosphate  (cytosol)
   Genes: WP_010229359.1

8. D-alanine transaminase (ALATA_D2)
   D-Alanine + Pyridoxal 5'-phosphate → Pyridoxamine 5'-phosphate + Pyruvate  (cytosol)
   Genes: WP_010229762.1

9. Hypothetical enyme (HYPOE), EC 3.1.3.74
   H2O + Pyridoxamine 5'-phosphate → Phosphate + Pyridoxamine  (cytosol)

10. Pyridoxamine 5'-phosphate oxidase (PYAM5PO), EC 1.4.3.5
   H2O + O2 + Pyridoxamine 5'-phosphate → Hydrogen peroxide + Ammonium + Pyridoxal 5'-phosphate  (cytosol)
   Genes: WP_010229359.1

11. Alanine transaminase (ALATA_L2)
   L-Alanine + Pyridoxal 5'-phosphate → Pyridoxamine 5'-phosphate + Pyruvate  (cytosol)
   Genes: WP_010229762.1

12. Pyridoxal 5-phosphate phosphatase (PYDXPP), EC 3.1.3.74
   H2O + Pyridoxal 5'-phosphate → Phosphate + Pyridoxal  (cytosol)
   Genes: WP_010229245.1

13. Pyridoxal kinase (PYDXK), EC 2.7.1.35
   ATP + Pyridoxal → ADP + H+ + Pyridoxal 5'-phosphate  (cytosol)

14. S-adenosylmethione:2-demthylmenaquinole methyltransferase (menaquinone 8) (AMMQLT8), EC 2.1.1.163
   2-Demethylmenaquinol 8 + S-Adenosyl-L-methionine → S-Adenosyl-L-homocysteine + H+ + Menaquinol 8  (cytosol)
   Genes: WP_010228001.1 or WP_010230658.1

15. Aspartate 1-decarboxylase (ASP1DC), EC 4.1.1.15
   L-Aspartate + H+ → Beta-Alanine + CO2  (cytosol)
   Genes: WP_010227529.1 or WP_010230896.1

16. Pantothenate synthase (PANTS), EC 6.3.2.1
   Beta-Alanine + ATP + (R)-Pantoate → AMP + H+ + (R)-Pantothenate + Diphosphate  (cytosol)
   Genes: WP_010227531.1

17. Pantothenate kinase (PNTK), EC 2.7.1.33
   ATP + (R)-Pantothenate → D-4'-Phosphopantothenate + ADP + H+  (cytosol)
   Genes: WP_010231271.1

18. Biotin synthase (BTS3r), EC 2.8.1.6
   Dethiobiotin + 2 Sulfur ⇌ Biotin + Hydrogen sulfide  (cytosol)

19. 3,4-Dihydroxy-2-butanone-4-phosphate synthase (DB4PS), EC 4.1.99.12
   D-Ribulose 5-phosphate → 3,4-dihydroxy-2-butanone 4-phosphate + Formate + H+  (cytosol)
   Genes: WP_010229684.1

20. Riboflavin synthase (RBFSa), EC 2.5.1.78
   4-(1-D-Ribitylamino)-5-aminouracil + 3,4-dihydroxy-2-butanone 4-phosphate → 6,7-Dimethyl-8-(1-D-ribityl)lumazine + 2 H2O + Phosphate  (cytosol)
   Genes: WP_010231241.1 or (WP_010228152.1 and WP_010231241.1)

21. Riboflavin synthase (RBFSb), EC 2.5.1.9
   2 6,7-Dimethyl-8-(1-D-ribityl)lumazine → 4-(1-D-Ribitylamino)-5-aminouracil + Riboflavin  (cytosol)
   Genes: WP_010231241.1 or (WP_010228152.1 and WP_010231241.1)

22. Flavin reductase (FLVR), EC 1.5.1.41
   H+ + NADPH + Riboflavin → NADP+ + Reduced riboflavin  (cytosol)
   Genes: WP_010228740.1

23. Flavin reductase (NAD) (FLVRx), EC 1.5.1.41
   H+ + NADH + Riboflavin → NAD+ + Reduced riboflavin  (cytosol)
   Genes: WP_010228740.1

24. Riboflavin kinase (RBFK), EC 2.7.1.26
   ATP + Riboflavin → ADP + FMN + H+  (cytosol)

25. FMN adenylyltransferase (FMNAT), EC 2.7.7.2
   ATP + FMN + H+ → FAD + Diphosphate  (cytosol)

26. FMN reductase (FMNRx), EC 1.5.1.42
   FMN + H+ + NADH → Reduced FMN + NAD+  (cytosol)
   Genes: WP_010232373.1

27. 2,3-dihydroxybenzoylserine hydrolase (DHBSH)
   2,3-dihydroxybenzoylserine + H2O → 2,3-Dihydroxybenzoate + L-Serine  (cytosol)

28. 2,3-dihydroxybenzoate adenylate synthase (DHBS), EC 2.7.7.58
   2,3-Dihydroxybenzoate + ATP + H+ → (2,3-Dihydroxybenzoyl)adenylate + Diphosphate  (cytosol)

29. Enterochelin synthase (ENTCS_1)
   3 (2,3-Dihydroxybenzoyl)adenylate + 3 L-seryl-AMP → 6 AMP + Enterochelin + 6 H+  (cytosol)

30. (L-seryl)adenylate synthase (SERASr)
   ATP + H+ + L-Serine ⇌ Diphosphate + L-seryl-AMP  (cytosol)

31. Erythrose 4-phosphate dehydrogenase (E4PD), EC 1.2.1.72
   D-Erythrose 4-phosphate + H2O + NAD+ ⇌ 4-Phospho-D-erythronate + 2 H+ + NADH  (cytosol)
   Genes: WP_010230399.1 or WP_010232002.1

32. Erythronate 4-phosphate (4per) dehydrogenase (PERD), EC 1.1.1.290
   4-Phospho-D-erythronate + NAD+ ⇌ H+ + NADH + 2-Oxo-3-hydroxy-4-phosphobutanoate  (cytosol)
   Genes: WP_010227316.1

33. O-Phospho-4-hydroxy-L-threonine:2-oxoglutarate aminotransferase (OHPBAT), EC 2.6.1.52
   L-Glutamate + 2-Oxo-3-hydroxy-4-phosphobutanoate ⇌ 2-Oxoglutarate + O-Phospho-4-hydroxy-L-threonine  (cytosol)
   Genes: WP_010232135.1

34. 2-oxoglutarate decarboxylase (OXGDC2), EC 4.1.1.71
   2-Oxoglutarate + H+ + Thiamine diphosphate → CO2 + Succinate semialdehyde-thiamin diphosphate anion  (cytosol)

35. 2-succinyl-6-hydroxy-2,4-cyclohexadiene 1-carboxylate synthase (SHCHCS2)
   Isochorismate + Succinate semialdehyde-thiamin diphosphate anion → 2-Succinyl-6-hydroxy-2,4-cyclohexadiene-1-carboxylate + Pyruvate + Thiamine diphosphate  (cytosol)
   Genes: WP_029331793.1

36. O-succinylbenzoate-CoA synthase (SUCBZS), EC 4.2.1.113
   2-Succinyl-6-hydroxy-2,4-cyclohexadiene-1-carboxylate → H2O + O-Succinylbenzoate  (cytosol)

37. O-succinylbenzoate-CoA ligase (SUCBZL), EC 6.2.1.26
   ATP + CoA + O-Succinylbenzoate → AMP + Diphosphate + O-Succinylbenzoyl-CoA  (cytosol)
   Genes: WP_010229794.1

38. Naphthoate synthase (NPHS), EC 4.1.3.36
   O-Succinylbenzoyl-CoA → CoA + 1,4-Dihydroxy-2-naphthoate  (cytosol)

39. 1,4-dihydroxy-2-naphthoate octaprenyltransferase (DHNAOT)
   1,4-Dihydroxy-2-naphthoate + All-trans-Octaprenyl diphosphate → 2-Demethylmenaquinone 8 + CO2 + H+ + Diphosphate  (cytosol)
   Genes: WP_010229800.1

40. GDP diphosphokinase (GDPDPK), EC 2.7.6.5
   ATP + GDP → AMP + H+ + Guanosine 3',5'-bis(diphosphate)  (cytosol)
   Genes: WP_010231207.1

41. Guanosine-3',5'-bis(diphosphate) 3'-diphosphatase (PPGPPDP), EC 3.1.7.2
   H2O + Guanosine 3',5'-bis(diphosphate) → GDP + Diphosphate  (cytosol)
   Genes: WP_010231180.1

42. Gamma-glutamylcysteine synthetase (GLUCYS), EC 6.3.2.2
   ATP + L-Cysteine + L-Glutamate → ADP + Gamma-L-Glutamyl-L-cysteine + H+ + Phosphate  (cytosol)

43. Glutathione synthetase (GTHS), EC 6.3.2.3
   ATP + Gamma-L-Glutamyl-L-cysteine + Glycine → ADP + Reduced glutathione + H+ + Phosphate  (cytosol)
   Genes: WP_010231052.1

44. Glutathione oxidoreductase (GTHOr), EC 1.8.1.7
   Oxidized glutathione + H+ + NADPH ⇌ 2 Reduced glutathione + NADP+  (cytosol)
   Genes: WP_010229927.1

45. Glutathione hydralase (periplasmic) (GTHRDHpp), EC 3.4.19, 3.4.19.13
   Reduced glutathione + H2O → Cys-Gly + L-Glutamate  (periplasm)
   Genes: WP_010231356.1

46. GTP cyclohydrolase I (GTPCI), EC 3.5.4.16
   GTP + H2O → 2-Amino-4-hydroxy-6-(erythro-1,2,3-trihydroxypropyl)dihydropteridine triphosphate + Formate + H+  (cytosol)
   Genes: WP_010232143.1 or WP_029331506.1

47. Dihydroneopterin triphosphate pyrophosphatase (DNTPPA), EC 3.6.1.67
   2-Amino-4-hydroxy-6-(erythro-1,2,3-trihydroxypropyl)dihydropteridine triphosphate + H2O → Dihydroneopterin monophosphate + H+ + Diphosphate  (cytosol)
   Genes: WP_010228594.1 or WP_010231876.1

48. Dihydroneopterin monophosphate dephosphorylase (DNMPPA), EC 3.6.1.-
   Dihydroneopterin monophosphate + H2O → Dihydroneopterin + Phosphate  (cytosol)
   Genes: WP_010231876.1

49. Dihydroneopterin aldolase reversible (DHNPA2r), EC 4.1.2.25
   Dihydroneopterin ⇌ 6-hydroxymethyl dihydropterin + Glycolaldehyde  (cytosol)
   Genes: WP_010228194.1 or WP_010231345.1

50. 6-hydroxymethyl-dihydropterin pyrophosphokinase (HPPK2), EC 2.7.6.3
   6-hydroxymethyl dihydropterin + ATP → 6-hydroxymethyl-dihydropterin pyrophosphate + AMP + H+  (cytosol)

51. GTP cyclohydrolase II (25drapp) (GTPCII2), EC 3.5.4.25
   GTP + 3 H2O → 2,5-Diamino-6-(ribosylamino)-4-(3H)-pyrimidinone 5'-phosphate + Formate + 2 H+ + Diphosphate  (cytosol)
   Genes: WP_010229684.1

52. Diaminohydroxyphosphoribosylaminopryrimidine deaminase (25drapp) (DHPPDA2), EC 3.5.4.26
   2,5-Diamino-6-(ribosylamino)-4-(3H)-pyrimidinone 5'-phosphate + H+ + H2O → 5-Amino-6-(5'-phosphoribosylamino)uracil + Ammonium  (cytosol)
   Genes: WP_010227768.1

53. 5-amino-6-(5-phosphoribosylamino)uracil reductase (APRAUR), EC 1.1.1.193
   5-Amino-6-(5'-phosphoribosylamino)uracil + H+ + NADPH → 5-Amino-6-(5'-phosphoribitylamino)uracil + NADP+  (cytosol)
   Genes: WP_010227768.1

54. Pyrimidine phosphatase (PMDPHT), EC 3.1.3.-
   5-Amino-6-(5'-phosphoribitylamino)uracil + H2O → 4-(1-D-Ribitylamino)-5-aminouracil + Phosphate  (cytosol)

55. GTP diphosphokinase (GTPDPK), EC 2.7.6.5
   ATP + GTP → AMP + Guanosine 3'-diphosphate 5'-triphosphate + H+  (cytosol)
   Genes: WP_010231207.1

56. Guanosine 3'-diphosphate 5'-triphosphate 3'-diphosphatase (GDPTPDP), EC 3.1.7.2
   Guanosine 3'-diphosphate 5'-triphosphate + H2O → GTP + Diphosphate  (cytosol)
   Genes: WP_010231180.1

57. Isochorismate synthase (ICHORS), EC 5.4.4.2
   Chorismate ⇌ Isochorismate  (cytosol)
   Genes: WP_081483388.1

58. Isopentenyl-diphosphate D-isomerase (IPDDI), EC 5.3.3.2
   Isopentenyl diphosphate ⇌ Dimethylallyl diphosphate  (cytosol)
   Genes: WP_010229547.1

59. Dimethylallyltranstransferase (DMATT), EC 2.5.1.1
   Dimethylallyl diphosphate + Isopentenyl diphosphate → Geranyl diphosphate + Diphosphate  (cytosol)
   Genes: WP_010228914.1 or WP_010230278.1

60. Geranyltranstransferase (GRTT), EC 2.5.1.10
   Geranyl diphosphate + Isopentenyl diphosphate → Farnesyl diphosphate + Diphosphate  (cytosol)
   Genes: WP_010228914.1 or WP_010230278.1 or WP_029332010.1

61. Heme O synthase (HEMEOS), EC 2.5.1.-
   Farnesyl diphosphate + H2O + Protoheme → Heme O + Diphosphate  (cytosol)
   Genes: WP_010228083.1

62. Octaprenyl pyrophosphate synthase (OCTDPS), EC 2.5.1.90
   Farnesyl diphosphate + 5 Isopentenyl diphosphate → All-trans-Octaprenyl diphosphate + 5 Diphosphate  (cytosol)
   Genes: WP_010228914.1

63. Undecaprenyl diphosphate synthase (UDCPDPS), EC 2.5.1, 2.5.1.31, 2.5.1.
   Farnesyl diphosphate + 8 Isopentenyl diphosphate → 8 Diphosphate + Undecaprenyl diphosphate  (cytosol)
   Genes: WP_010228040.1

64. Lipoyl(octanoyl) transferase (LIPOCT)
   H+ + Octanoyl-ACP (n-C8:0ACP) → Acyl carrier protein + Octanoate (protein bound)  (cytosol)
   Genes: WP_010230006.1

65. Lipoate synthase (LIPOS)
   [4Fe-4S] iron-sulfur cluster + 2 S-Adenosyl-L-methionine + H+ + NAD+ + Octanoate (protein bound) → [2Fe-2S] iron-sulfur cluster + 2 5'-Deoxyadenosine + 2 Fe2+ + Lipoate (protein bound) + 2 L-Methionine + NADH  (cytosol)
   Genes: WP_010230396.1

66. Biotin synthase (BTS5)
   [2Fe-2S] iron-sulfur cluster + S-Adenosyl-L-methionine + Dethiobiotin → [2Fe-1S] desulfurated iron-sulfur cluster + Biotin + 5'-Deoxyadenosine + H+ + L-Methionine  (cytosol)

67. ISC [2Fe-2S] regeneration (I2FE2SR)
   [2Fe-1S] desulfurated iron-sulfur cluster + IscS with bound sulfur + IscU scaffold protein → 4 H+ + IscS sulfur acceptor protein + IscU with bound [2Fe-2S] cluster  (cytosol)

68. ISC Cysteine desulfuration (ICYSDS)
   L-Cysteine + IscS sulfur acceptor protein → L-Alanine + IscS with bound sulfur  (cytosol)
   Genes: WP_010229156.1

69. ISC [2Fe-2S] Synthesis II (I2FE2SS2)
   FADH2 + 2 Fe2+ + 2 IscS with bound sulfur + IscU with bound [2Fe-2S] cluster → FAD + 6 H+ + 2 IscS sulfur acceptor protein + IscU with two bound [2Fe-2S] clusters  (cytosol)

70. ISC [4Fe-4S] Reduction (I4FE4SR)
   FADH2 + 2 H+ + IscU with two bound [2Fe-2S] clusters → FAD + IscU with bound [4Fe-4S] cluster  (cytosol)

71. ISC [4Fe-4S] Transfer (I4FE4ST)
   4 H+ + IscU with bound [4Fe-4S] cluster → [4Fe-4S] iron-sulfur cluster + IscU scaffold protein  (cytosol)

72. ISC [2Fe-2S] Transfer (I2FE2ST)
   4 H+ + IscU with bound [2Fe-2S] cluster → [2Fe-2S] iron-sulfur cluster + IscU scaffold protein  (cytosol)

73. 5'-deoxyadenosine nuclosidase (5DOAN)
   5'-Deoxyadenosine + H2O → 5'-deoxyribose + Adenine  (cytosol)

74. Ferrochelatase (FCLT), EC 4.99.1.1
   Fe2+ + Protoporphyrin → 2 H+ + Protoheme  (cytosol)
   Genes: WP_010227452.1

75. 3-methyl-2-oxobutanoate hydroxymethyltransferase (MOHMT), EC 2.1.2.11
   3-Methyl-2-oxobutanoate + H2O + 5,10-Methylenetetrahydrofolate → 2-Dehydropantoate + 5,6,7,8-Tetrahydrofolate  (cytosol)
   Genes: WP_010230713.1

76. 2-dehydropantoate 2-reductase (DPR), EC 1.1.1.169
   2-Dehydropantoate + H+ + NADPH → NADP+ + (R)-Pantoate  (cytosol)
   Genes: WP_010231820.1

77. NAD diphosphatase (NADDP), EC 3.6.1.9
   H2O + NAD+ → AMP + 2 H+ + NMN  (cytosol)
   Genes: WP_010227779.1

78. Nicotinamide-nucleotide adenylyltransferase (NMNAT), EC 2.7.7.18
   ATP + H+ + NMN → NAD+ + Diphosphate  (cytosol)
   Genes: WP_010227590.1 or WP_010230757.1

79. NAD synthase (nh3) (NADS1), EC 6.3.1.5
   ATP + Deamino-NAD+ + Ammonium → AMP + H+ + NAD+ + Diphosphate  (cytosol)
   Genes: WP_010228907.1

80. Nicotinamidase (NNAM), EC 3.5.1.19
   H2O + Nicotinamide → Nicotinate + Ammonium  (cytosol)
   Genes: WP_010230946.1

81. Nicotinic acid mononucleotide pyrophosphorylase (NAMNPP), EC 6.3.4.21
   ATP + H2O + Nicotinate + 5-Phospho-alpha-D-ribose 1-diphosphate → ADP + Nicotinate D-ribonucleotide + Phosphate + Diphosphate  (cytosol)
   Genes: WP_010230948.1

82. Phosphopantothenoylcysteine decarboxylase (PPCDC), EC 4.1.1.36
   N-((R)-4-Phosphopantothenoyl)-L-cysteine + H+ → CO2 + Pantetheine 4'-phosphate  (cytosol)

83. Pantetheine-phosphate adenylyltransferase (PTPATi), EC 2.7.7.3
   ATP + H+ + Pantetheine 4'-phosphate → Dephospho-CoA + Diphosphate  (cytosol)
   Genes: WP_010228770.1

84. Dephospho-CoA kinase (DPCOAK), EC 2.7.1.24
   ATP + Dephospho-CoA → ADP + CoA + H+  (cytosol)
   Genes: WP_010227796.1

85. Ribosylnicotinamide kinase (RNMK), EC 2.7.1.22
   ATP + N Ribosylnicotinamide C11H15N2O5 → ADP + H+ + NMN  (cytosol)
   Genes: WP_010227590.1

86. Thiamine kinase (TMK), EC 2.7.1.89
   ATP + Thiamin → ADP + H+ + Thiamin monophosphate  (cytosol)

87. Thiamine-phosphate kinase (TMPK), EC 2.7.4.16
   ATP + Thiamin monophosphate → ADP + Thiamine diphosphate  (cytosol)
   Genes: WP_010227489.1

88. Coproporphyrinogen oxidase (O2 required) (CPPPGO), EC 1.3.3.3
   Coproporphyrinogen III + 2 H+ + O2 → 2 CO2 + 2 H2O + Protoporphyrinogen IX  (cytosol)
   Genes: WP_010227441.1 or WP_029331896.1

89. Protoporphyrinogen oxidase (aerobic) (PPPGO), EC 1.3.3.4
   1.5 O2 + Protoporphyrinogen IX → 3 H2O + Protoporphyrin  (cytosol)
   Genes: WP_010227459.1 or WP_010227772.1

90. Glutamate-1-semialdehyde aminotransferase (G1SAT), EC 5.4.3.8
   L-Glutamate 1-semialdehyde ⇌ 5-Amino-4-oxopentanoate  (cytosol)
   Genes: WP_010231334.1

91. Porphobilinogen synthase (PPBNGS), EC 4.2.1.24
   2 5-Amino-4-oxopentanoate → H+ + 2 H2O + Porphobilinogen  (cytosol)
   Genes: WP_010227437.1

92. Hydroxymethylbilane synthase (HMBS), EC 4.3.1.8
   H2O + 4 Porphobilinogen → Hydroxymethylbilane + 4 Ammonium  (cytosol)
   Genes: WP_010227446.1

93. Uroporphyrinogen-III synthase (UPP3S), EC 4.2.1.75
   Hydroxymethylbilane → H2O + Uroporphyrinogen III  (cytosol)

94. Uroporphyrinogen decarboxylase (uroporphyrinogen III) (UPPDC1), EC 4.1.1.37
   4 H+ + Uroporphyrinogen III → 4 CO2 + Coproporphyrinogen III  (cytosol)
   Genes: WP_010227444.1

95. Glutamyl-tRNA reductase (GLUTRR), EC 1.2.1.70
   L-Glutamyl-tRNA(Glu) + H+ + NADPH → L-Glutamate 1-semialdehyde + NADP+ + TRNA (Glu)  (cytosol)
   Genes: WP_010227447.1

96. Glutamyl-tRNA synthetase (GLUTRS), EC 6.1.1.24
   ATP + L-Glutamate + TRNA (Glu) → AMP + L-Glutamyl-tRNA(Glu) + Diphosphate  (cytosol)